Organism: Homo sapiens
Modification: phosphorylation
Evidence: text mining, prediction, high-throughput screens or automatic expansion of pathway diagrams; not curated as such by hand; the effect may be indirect

Proteins and sites reported downstream:
- C9orf78: Tyr147 [KEA; PMID 17570479]
- CBL: Tyr700 [Reactome]; Tyr731 [Reactome]; Tyr774 [Reactome]
- CDKN1A: Tyr77 [Reactome]
- CDKN1B: Tyr88 [Reactome, Sparser; PMID 28522571, 29330290]
- CDKN1C: Tyr91 [Reactome]
- EGFR: Tyr869 [REACH, RLIMS-P, Sparser; PMID 22231447, 30926642]; Tyr1069 [REACH, RLIMS-P; PMID 22231447]
- GPNMB: Tyr525 [REACH; PMID 26751287]
- HIF1A: Tyr565 [REACH, Sparser; PMID 26751287, 28738810, 28789687, 28811863, 29137361, 29732012, 32331347, 33123488]; Ser797 [REACH, Sparser; PMID 26751287, 28789687, 29137361, 29732012]
- PSPC1: Tyr523 [Sparser; PMID 31844057]
- PTK2: Tyr576 [REACH; PMID 33391524]; Tyr577 [REACH; PMID 33391524]; Tyr925 [REACH, Sparser; PMID 30926642]
- PXN: Tyr181 [PhosphoNetworks]
- RUVBL2: Tyr340 [PhosphoNetworks]

Upstream protein: PTK6
Protein name: Protein-tyrosine kinase 6